# O-Antigen nucleotide sugar biosynthesis - Verticillium alfalfae
KEGG pathway val00541
Organism: Verticillium alfalfae (Eukaryotes > Fungi > Ascomycetes > Sordariomycetes)
Projected from a reference pathway through KEGG orthologs, so not all of it need apply to this organism.
Class: Metabolism > Glycan biosynthesis and metabolism

UDP-L-Rha biosynthesis, UDP-Glc => UDP-L-Rha (module M01021, partly present):
1) UDP-glucose => UDP-4-dehydro-6-deoxy-D-glucose. Reaction R00293. No gene is listed for this step.
2) UDP-4-dehydro-6-deoxy-D-glucose <=> UDP-4-keto-rhamnose (R08704, EC 1.1.1.-, 5.1.3.-). Catalysed by 3,5-epimerase/4-reductase: VDBG_07303.
3) UDP-4-keto-rhamnose => UDP-L-rhamnose. UDP-4-keto-rhamnose + NADPH + H+ <=> UDP-L-rhamnose + NADP+ (R08705, EC 1.1.1.-). Catalysed by 3,5-epimerase/4-reductase: VDBG_07303.

Further reactions:
* UDP-glucose => UDP-glucuronate. UDP-glucose + H2O + 2 NAD+ <=> UDP-glucuronate + 2 NADH + 2 H+ (R00286, EC 1.1.1.22). Catalysed by UDPglucose 6-dehydrogenase: VDBG_03220.
* D-Mannose 1-phosphate <=> GDP-mannose. GTP + D-Mannose 1-phosphate <=> Diphosphate + GDP-mannose (R00885, EC 2.7.7.13). Catalysed by mannose-1-phosphate guanylyltransferase: VDBG_08025, VDBG_10064.
* Ferricytochrome b5 => Ferrocytochrome b5. NADH + 2 Ferricytochrome b5 <=> NAD+ + 2 Ferrocytochrome b5 + H+ (R00100, EC 1.6.2.2). Catalysed by cytochrome-b5 reductase: VDBG_01234, VDBG_03563, VDBG_03788, VDBG_06855.
* D-Glucose 1-phosphate <=> UDP-glucose. UTP + D-Glucose 1-phosphate <=> Diphosphate + UDP-glucose (R00289, EC 2.7.7.9). Catalysed by UTP--glucose-1-phosphate uridylyltransferase: VDBG_05863.
* N-Acetyl-alpha-D-glucosamine 1-phosphate => UDP-N-acetyl-alpha-D-glucosamine. UTP + N-Acetyl-alpha-D-glucosamine 1-phosphate <=> Diphosphate + UDP-N-acetyl-alpha-D-glucosamine (R00416, EC 2.7.7.23). Catalysed by UDP-N-acetylglucosamine/UDP-N-acetylgalactosamine diphosphorylase: VDBG_07240.
